Organism: Parahaemophilus pittmaniae. Proteins placed by automatic annotation (unreviewed entries).

Member: glucose-6-phosphate isomerase (EC 5.3.1.9). Genes: pgi (NCTC13335_01362, A0A377IZT4)
  alpha-D-glucose 6-phosphate = beta-D-fructose 6-phosphate [RHEA:11816]
Member: triose-phosphate isomerase (EC 5.3.1.1). Genes: tpiA (NCTC13335_00402, A0A377IWK2)
  D-glyceraldehyde 3-phosphate = dihydroxyacetone phosphate [RHEA:18585]
Member: phosphoenolpyruvate carboxykinase (ATP) (EC 4.1.1.49). Genes: pckA (NCTC13335_00556, A0A377IYJ8)
  oxaloacetate + ATP = phosphoenolpyruvate + ADP + CO2 [RHEA:18617]

Pathway: gluconeogenesis (carbohydrate biosynthesis) in Parahaemophilus pittmaniae.
